Histidine metabolism - Subtercola sp. PAMC28395
KEGG pathway subt00340
Organism: Subtercola sp. PAMC28395 (Prokaryotes > Bacteria > Actinomycetota > Subtercola)
Projected from a reference pathway through KEGG orthologs, so not all of it need apply to this organism.
Class: Metabolism > Amino acid metabolism

Histidine biosynthesis, PRPP => histidine (module M00026, complete in this genome)
Step 1: 5-Phospho-alpha-D-ribose 1-diphosphate <=> 1-(5-Phospho-D-ribosyl)-ATP. 1-(5-Phospho-D-ribosyl)-ATP + Diphosphate <=> ATP + 5-Phospho-alpha-D-ribose 1-diphosphate (R01071, EC 2.4.2.17). Catalysed by ATP phosphoribosyltransferase: KPL76_11410.
Step 2: 1-(5-Phospho-D-ribosyl)-ATP => Phosphoribosyl-AMP. 1-(5-Phospho-D-ribosyl)-ATP + H2O <=> Phosphoribosyl-AMP + Diphosphate (R04035, EC 3.6.1.31). Catalysed by phosphoribosyl-ATP pyrophosphohydrolase: KPL76_11415.
Step 3: Phosphoribosyl-AMP => 5-(5-Phospho-D-ribosylaminoformimino)-1-(5-phosphoribosyl)-imidazole-4-carboxamide. Phosphoribosyl-AMP + H2O <=> 5-(5-Phospho-D-ribosylaminoformimino)-1-(5-phosphoribosyl)-imidazole-4-carboxamide (R04037, EC 3.5.4.19). Catalysed by phosphoribosyl-AMP cyclohydrolase: hisI (KPL76_11400).
Step 4: 5-(5-Phospho-D-ribosylaminoformimino)-1-(5-phosphoribosyl)-imidazole-4-carboxamide <=> N-(5'-Phospho-D-1'-ribulosylformimino)-5-amino-1-(5''-phospho-D-ribosyl)-4-imidazolecarboxamide (R04640, EC 5.3.1.16). Catalysed by phosphoribosyl isomerase A: priA (KPL76_09825).
Step 5: N-(5'-Phospho-D-1'-ribulosylformimino)-5-amino-1-(5''-phospho-D-ribosyl)-4-imidazolecarboxamide => D-erythro-1-(Imidazol-4-yl)glycerol 3-phosphate. N-(5'-Phospho-D-1'-ribulosylformimino)-5-amino-1-(5''-phospho-D-ribosyl)-4-imidazolecarboxamide + L-Glutamine <=> D-erythro-1-(Imidazol-4-yl)glycerol 3-phosphate + 1-(5'-Phosphoribosyl)-5-amino-4-imidazolecarboxamide + L-Glutamate (R04558, EC 4.3.2.10). Catalysed by imidazole glycerol-phosphate synthase subunit HisF: hisF (KPL76_11405); imidazole glycerol-phosphate synthase subunit HisH: hisH (KPL76_09820).
Step 6: D-erythro-1-(Imidazol-4-yl)glycerol 3-phosphate => 3-(Imidazol-4-yl)-2-oxopropyl phosphate. D-erythro-1-(Imidazol-4-yl)glycerol 3-phosphate <=> 3-(Imidazol-4-yl)-2-oxopropyl phosphate + H2O (R03457, EC 4.2.1.19). Catalysed by imidazoleglycerol-phosphate dehydratase: hisB (KPL76_09815).
Step 7: 3-(Imidazol-4-yl)-2-oxopropyl phosphate <=> L-Histidinol phosphate. L-Histidinol phosphate + 2-Oxoglutarate <=> 3-(Imidazol-4-yl)-2-oxopropyl phosphate + L-Glutamate (R03243, EC 2.6.1.9). Catalysed by histidinol-phosphate aminotransferase: KPL76_04445, KPL76_09810.
Step 8: L-Histidinol phosphate => L-Histidinol. L-Histidinol phosphate + H2O <=> L-Histidinol + Orthophosphate (R03013, EC 3.1.3.15). Catalysed by histidinol-phosphatase: KPL76_13105.
Step 9: L-Histidinol => L-Histidinal. L-Histidinol + NAD+ <=> L-Histidinal + NADH + H+ (R03012, EC 1.1.1.23). Catalysed by histidinol dehydrogenase: hisD (KPL76_10580).
Step 10: L-Histidinal => L-Histidine. L-Histidinal + H2O + NAD+ <=> L-Histidine + NADH + H+ (R01163, EC 1.1.1.23). Catalysed by histidinol dehydrogenase: hisD.

Further reactions
- Imidazole-4-acetaldehyde => Imidazole-4-acetate. Imidazole-4-acetaldehyde + NAD+ + H2O <=> Imidazole-4-acetate + NADH + H+ (R04065, EC 1.2.1.3). Catalysed by aldehyde dehydrogenase (NAD+): KPL76_03440, KPL76_07740, KPL76_12355.

Modules complete in this genome
- Histidine biosynthesis, PRPP => histidine (M00026)
